Organism: Rattus norvegicus (translated from human by orthology)
Modification: phosphorylation

Substrates and sites (the sources may list a subunit or partner of the modifying enzyme):
- Cyld: Ser415 [SIGNOR; PMID 15870263, 24614225]; Ser419 [SIGNOR; PMID 24614225]; Ser429 [SIGNOR; PMID 24614225]; Ser433 [SIGNOR; PMID 24614225]; Ser436 [SIGNOR; PMID 24614225]; Ser438 [SIGNOR; PMID 24614225]; Ser441 [SIGNOR; PMID 24614225]
- Dok1: Thr445 [SIGNOR; PMID 15574499]; Ser449 [SIGNOR; PMID 15574499]
- [this protein]: Ser733 [SIGNOR; PMID 10195894]; Ser740 [SIGNOR; PMID 10195894]
- Ikbkg: Ser43 [SIGNOR; PMID 12657630, 17977820]; Ser68 [SIGNOR; PMID 17977820]; Ser85 [SIGNOR; PMID 17977820]
- Irs1: Ser265 [SIGNOR; PMID 12351658]; Ser302 [SIGNOR; PMID 12351658]; Ser307 [SIGNOR; PMID 12351658]; Ser522 [SIGNOR; PMID 12351658]
- Nfkbia: Ser32 [PhosphoSite, SIGNOR; PMID 11815618]; Ser36 [PhosphoSite, SIGNOR; PMID 11815618]
- Snap23: Ser95 [PhosphoSite]; Ser120 [PhosphoSite]
- Tsc1: Ser487 [SIGNOR; PMID 17693255, 19188143]; Ser511 [SIGNOR; PMID 17693255, 19188143]
- Ywhab: Ser132 [SIGNOR; PMID 16024783]

Enzyme: Ikbkb
Protein name: Inhibitor of nuclear factor kappa-B kinase subunit beta